Glycerolipid metabolism in Nycticryphes semicollaris

Class: Lipid metabolism. Proteins placed by automatic annotation (unreviewed entries).

Member: diacylglycerol kinase (ATP) (EC 2.7.1.107). Genes: Dgkh (NYCSEM_R08232, A0A7L1H5G8)
  a 1,2-diacyl-sn-glycerol + ATP = a 1,2-diacyl-sn-glycero-3-phosphate + ADP + H(+) [RHEA:10272]
  1,2-di-(9Z-octadecenoyl)-sn-glycerol + ATP = 1,2-di-(9Z-octadecenoyl)-sn-glycero-3-phosphate + ADP + H(+) [RHEA:40327]
Member: diacylglycerol kinase (ATP) (EC 2.7.1.107). Genes: Dgkb_0 (NYCSEM_R07877, A0A7L1H8E6)
  a 1,2-diacyl-sn-glycerol + ATP = a 1,2-diacyl-sn-glycero-3-phosphate + ADP + H(+) [RHEA:10272]
  1,2-di-(9Z-octadecenoyl)-sn-glycerol + ATP = 1,2-di-(9Z-octadecenoyl)-sn-glycero-3-phosphate + ADP + H(+) [RHEA:40327]
  1-octadecanoyl-2-(5Z,8Z,11Z,14Z-eicosatetraenoyl)-sn-glycerol + ATP = 1-octadecanoyl-2-(5Z,8Z,11Z,14Z-eicosatetraenoyl)-sn-glycero-3-phosphate + ADP + H(+) [RHEA:40323]
  1,2-didecanoyl-sn-glycerol + ATP = 1,2-didecanoyl-sn-glycero-3-phosphate + ADP + H(+) [RHEA:43428]
Member: diacylglycerol kinase (ATP) (EC 2.7.1.107); acylglycerol kinase (EC 2.7.1.94); ceramide kinase (EC 2.7.1.138). Genes: Agk (NYCSEM_R06892, A0A7L1HET0)
  a 1,2-diacyl-sn-glycerol + ATP = a 1,2-diacyl-sn-glycero-3-phosphate + ADP + H(+) [RHEA:10272]
  1,2-di-(9Z-octadecenoyl)-sn-glycerol + ATP = 1,2-di-(9Z-octadecenoyl)-sn-glycero-3-phosphate + ADP + H(+) [RHEA:40327]
  1-hexadecanoyl-sn-glycerol + ATP = 1-hexadecanoyl-sn-glycero-3-phosphate + ADP + H(+) [RHEA:43308]
  N-(hexanoyl)sphing-4-enine + ATP = N-hexanoylsphing-4-enine 1-phosphate + ADP + H(+) [RHEA:43312]
  2-(5Z,8Z,11Z,14Z-eicosatetraenoyl)-glycerol + ATP = 2-(5Z,8Z,11Z,14Z-eicosatetraenoyl)-sn-glycero-3-phosphate + ADP + H(+) [RHEA:43316]
  a monoacylglycerol + ATP = a monoacyl-sn-glycero-3-phosphate + ADP + H(+) [RHEA:19293]
  a 2-acylglycerol + ATP = a 2-acyl-sn-glycerol 3-phosphate + ADP + H(+) [RHEA:39847]
  1-(9Z-octadecenoyl)-sn-glycerol + ATP = 1-(9Z-octadecenoyl)-sn-glycero-3-phosphate + ADP + H(+) [RHEA:41079]
  an N-acylsphing-4-enine + ATP = an N-acylsphing-4-enine 1-phosphate + ADP + H(+) [RHEA:17929]
  a 1-acyl-sn-glycerol + ATP = a 1-acyl-sn-glycero-3-phosphate + ADP + H(+) [RHEA:33747]
  1-(5Z,8Z,11Z,14Z-eicosatetraenoyl)-sn-glycerol + ATP = 1-(5Z,8Z,11Z,14Z-eicosatetraenoyl)-sn-glycero-3-phosphate + ADP + H(+) [RHEA:43328]
Member: diacylglycerol kinase (ATP) (EC 2.7.1.107). Genes: Dgkd (NYCSEM_R11586, A0A7L1HST7)
  1,2-di-(9Z-octadecenoyl)-sn-glycerol + ATP = 1,2-di-(9Z-octadecenoyl)-sn-glycero-3-phosphate + ADP + H(+) [RHEA:40327]
  a 1,2-diacyl-sn-glycerol + ATP = a 1,2-diacyl-sn-glycero-3-phosphate + ADP + H(+) [RHEA:10272]
Member: diacylglycerol kinase (ATP) (EC 2.7.1.107). Genes: Dgki (NYCSEM_R06891, A0A7L1HE67)
  1,2-di-(9Z-octadecenoyl)-sn-glycerol + ATP = 1,2-di-(9Z-octadecenoyl)-sn-glycero-3-phosphate + ADP + H(+) [RHEA:40327]
  a 1,2-diacyl-sn-glycerol + ATP = a 1,2-diacyl-sn-glycero-3-phosphate + ADP + H(+) [RHEA:10272]
  1-octadecanoyl-2-(5Z,8Z,11Z,14Z-eicosatetraenoyl)-sn-glycerol + ATP = 1-octadecanoyl-2-(5Z,8Z,11Z,14Z-eicosatetraenoyl)-sn-glycero-3-phosphate + ADP + H(+) [RHEA:40323]
Member: diacylglycerol kinase (ATP) (EC 2.7.1.107); alkylglycerol kinase (EC 2.7.1.93). Genes: Dgkq (NYCSEM_R02486, A0A7L1HJJ5)
  1,2-di-(9Z-octadecenoyl)-sn-glycerol + ATP = 1,2-di-(9Z-octadecenoyl)-sn-glycero-3-phosphate + ADP + H(+) [RHEA:40327]
  a 1,2-diacyl-sn-glycerol + ATP = a 1,2-diacyl-sn-glycero-3-phosphate + ADP + H(+) [RHEA:10272]
  1-octadecanoyl-2-(5Z,8Z,11Z,14Z-eicosatetraenoyl)-sn-glycerol + ATP = 1-octadecanoyl-2-(5Z,8Z,11Z,14Z-eicosatetraenoyl)-sn-glycero-3-phosphate + ADP + H(+) [RHEA:40323]
  1-O-hexadecyl-2-acetyl-sn-glycerol + ATP = 1-O-hexadecyl-2-acetyl-sn-glycero-3-phosphate + ADP + H(+) [RHEA:41676]
  1-O-alkyl-2-acyl-sn-glycerol + ATP = 1-O-alkyl-2-acyl-sn-glycero-3-phosphate + ADP + H(+) [RHEA:44072]
  1-O-hexadecyl-sn-glycerol + ATP = 1-O-hexadecyl-sn-glycero-3-phosphate + ADP + H(+) [RHEA:41672]
  a 1-O-alkyl-sn-glycerol + ATP = a 1-O-alkyl-sn-glycero-3-phosphate + ADP + H(+) [RHEA:16937]
Member: diacylglycerol kinase (ATP) (EC 2.7.1.107); alkylglycerol kinase (EC 2.7.1.93). Genes: Dgkz (NYCSEM_R03031, A0A7L1HAJ7)
  1,2-di-(9Z-octadecenoyl)-sn-glycerol + ATP = 1,2-di-(9Z-octadecenoyl)-sn-glycero-3-phosphate + ADP + H(+) [RHEA:40327]
  a 1,2-diacyl-sn-glycerol + ATP = a 1,2-diacyl-sn-glycero-3-phosphate + ADP + H(+) [RHEA:10272]
  1-octadecanoyl-2-(5Z,8Z,11Z,14Z-eicosatetraenoyl)-sn-glycerol + ATP = 1-octadecanoyl-2-(5Z,8Z,11Z,14Z-eicosatetraenoyl)-sn-glycero-3-phosphate + ADP + H(+) [RHEA:40323]
  1,2-didecanoyl-sn-glycerol + ATP = 1,2-didecanoyl-sn-glycero-3-phosphate + ADP + H(+) [RHEA:43428]
  1-O-hexadecyl-2-acetyl-sn-glycerol + ATP = 1-O-hexadecyl-2-acetyl-sn-glycero-3-phosphate + ADP + H(+) [RHEA:41676]
  1-O-alkyl-2-acyl-sn-glycerol + ATP = 1-O-alkyl-2-acyl-sn-glycero-3-phosphate + ADP + H(+) [RHEA:44072]
  1-O-hexadecyl-sn-glycerol + ATP = 1-O-hexadecyl-sn-glycero-3-phosphate + ADP + H(+) [RHEA:41672]
  a 1-O-alkyl-sn-glycerol + ATP = a 1-O-alkyl-sn-glycero-3-phosphate + ADP + H(+) [RHEA:16937]
  1-O-hexadecyl-2-(9Z-octadecenoyl)-sn-glycerol + ATP = 1-O-hexadecyl-2-(9Z-octadecenoyl)-sn-glycero-3-phosphate + ADP + H(+) [RHEA:40407]
  1-O-hexadecyl-2-(5Z,8Z,11Z,14Z-eicosatetraenoyl)-sn-glycerol + ATP = 1-O-hexadecyl-2-(5Z,8Z,11Z,14Z-eicosatetraenoyl)-sn-glycero-3-phosphate + ADP + H(+) [RHEA:40403]
  1-hexadecanoyl-2-(9Z-octadecenoyl)-sn-glycerol + ATP = 1-hexadecanoyl-2-(9Z-octadecenoyl)-sn-glycero-3-phosphate + ADP + H(+) [RHEA:43416]
  1,2-di-(5Z,8Z,11Z,14Z)-eicosatetraenoyl-sn-glycerol + ATP = 1,2-di-(5Z,8Z,11Z,14Z)-eicosatetraenoyl-sn-glycero-3-phosphate + ADP + H(+) [RHEA:40351]
  1-eicosanoyl-2-(5Z,8Z,11Z,14Z)-eicosatetraenoyl-sn-glycerol + ATP = 1-eicosanoyl-2-(5Z,8Z,11Z,14Z)-eicosatetraenoyl-sn-glycero-3-phosphate + ADP + H(+) [RHEA:40331]
  1-hexadecanoyl-2-(5Z,8Z,11Z,14Z-eicosatetraenoyl)-sn-glycerol + ATP = 1-hexadecanoyl-2-(5Z,8Z,11Z,14Z-eicosatetraenoyl)-sn-glycero-3-phosphate + ADP + H(+) [RHEA:40335]
  1,2-ditetradecanoyl-sn-glycerol + ATP = 1,2-ditetradecanoyl-sn-glycero-3-phosphate + ADP + H(+) [RHEA:43444]
  1-(9Z-octadecenoyl)-2-hexadecanoyl-sn-glycerol + ATP = 1-(9Z)-octadecenoyl-2-hexadecanoyl-sn-glycero-3-phosphate + ADP + H(+) [RHEA:43420]
  1-octadecanoyl-2-(9Z-octadecenoyl)-sn-glycerol + ATP = 1-octadecanoyl-2-(9Z-octadecenoyl)-sn-glycero-3-phosphate + ADP + H(+) [RHEA:43424]
  1-octadecanoyl-2-(4Z,7Z,10Z,13Z,16Z,19Z-docosahexaenoyl)-sn-glycerol + ATP = 1-octadecanoyl-2-(4Z,7Z,10Z,13Z,16Z,19Z-docosahexaenoyl)-sn-glycero-3-phosphate + ADP + H(+) [RHEA:40359]
Member: diacylglycerol kinase (ATP) (EC 2.7.1.107). Genes: Dgke (NYCSEM_R11627, A0A7L1H9K0)
  1,2-di-(9Z-octadecenoyl)-sn-glycerol + ATP = 1,2-di-(9Z-octadecenoyl)-sn-glycero-3-phosphate + ADP + H(+) [RHEA:40327]
  a 1,2-diacyl-sn-glycerol + ATP = a 1,2-diacyl-sn-glycero-3-phosphate + ADP + H(+) [RHEA:10272]
  1-octadecanoyl-2-(9Z,12Z)-octadecadienoyl-sn-glycerol + ATP = 1-octadecanoyl-2-(9Z,12Z-octadecadienoyl)-sn-glycero-3-phosphate + ADP + H(+) [RHEA:40339]
  1-hexadecanoyl-2-(5Z,8Z,11Z,14Z-eicosatetraenoyl)-sn-glycerol + ATP = 1-hexadecanoyl-2-(5Z,8Z,11Z,14Z-eicosatetraenoyl)-sn-glycero-3-phosphate + ADP + H(+) [RHEA:40335]
  1,2-di-(5Z,8Z,11Z,14Z)-eicosatetraenoyl-sn-glycerol + ATP = 1,2-di-(5Z,8Z,11Z,14Z)-eicosatetraenoyl-sn-glycero-3-phosphate + ADP + H(+) [RHEA:40351]
  1-eicosanoyl-2-(5Z,8Z,11Z,14Z)-eicosatetraenoyl-sn-glycerol + ATP = 1-eicosanoyl-2-(5Z,8Z,11Z,14Z)-eicosatetraenoyl-sn-glycero-3-phosphate + ADP + H(+) [RHEA:40331]
  1,2-di-(9Z,12Z-octadecadienoyl)-sn-glycerol + ATP = 1,2-di-(9Z,12Z-octadecadienoyl)-sn-glycero-3-phosphate + ADP + H(+) [RHEA:40355]
